# Protein homeostasis > ubiquitin-proteasome system > 26S proteasome > 19S regulatory particle > non-ATPase components > regulatory component RPN13

Organism: Trochodendron aralioides
Source: MapMan bin assignment (PLAZA 5.0)

Genes assigned to this bin (2):
- TAR383G0382
- TAR383G1024

Identifier: 19.2.5.2.2.12
Parent bin: Protein homeostasis > ubiquitin-proteasome system > 26S proteasome > 19S regulatory particle > non-ATPase components
